A KEGG organism pathway
Organism: Stenotrophomonas sp. KCTC 12332 (Prokaryotes > Bacteria > other Gammaproteobacteria > Stenotrophomonas)
The steps and any description are KEGG's general ones. This genome's genes are matched to them by orthology.

Reaction sequence 1 (genes listed for only part of it)
Step 1: D-Erythrose 4-phosphate <=> 4-Phospho-D-erythronate. Reaction R01825. No gene is listed for this step.
Step 2: 4-Phospho-D-erythronate <=> 2-Oxo-3-hydroxy-4-phosphobutanoate. Reaction R04210. No gene is listed for this step.
Step 3: 2-Oxo-3-hydroxy-4-phosphobutanoate <=> O-Phospho-4-hydroxy-L-threonine. O-Phospho-4-hydroxy-L-threonine + 2-Oxoglutarate <=> 2-Oxo-3-hydroxy-4-phosphobutanoate + L-Glutamate (R05085, EC 2.6.1.52). Catalysed by phosphoserine aminotransferase: AXG53_08845.
Step 4: O-Phospho-4-hydroxy-L-threonine => 2-Amino-3-oxo-4-phosphonooxybutyrate. O-Phospho-4-hydroxy-L-threonine + NAD+ <=> 2-Amino-3-oxo-4-phosphonooxybutyrate + NADH + H+ (R05681, EC 1.1.1.262). Catalysed by 4-hydroxythreonine-4-phosphate dehydrogenase: AXG53_14000.
Step 5: 2-Amino-3-oxo-4-phosphonooxybutyrate => 3-Amino-2-oxopropyl phosphate. 2-Amino-3-oxo-4-phosphonooxybutyrate <=> 3-Amino-2-oxopropyl phosphate + CO2 (R07406, EC 1.1.1.262). Catalysed by 4-hydroxythreonine-4-phosphate dehydrogenase: AXG53_14000.
Step 6: 3-Amino-2-oxopropyl phosphate => Pyridoxine phosphate. 3-Amino-2-oxopropyl phosphate + 1-Deoxy-D-xylulose 5-phosphate <=> Pyridoxine phosphate + Orthophosphate + 2 H2O (R05838, EC 2.6.99.2). Catalysed by pyridoxine 5-phosphate synthase: AXG53_17865.
Step 7: Pyridoxine phosphate => Pyridoxal phosphate. Pyridoxine phosphate + Oxygen <=> Hydrogen peroxide + Pyridoxal phosphate (R00278, EC 1.4.3.5). Catalysed by pyridoxamine 5'-phosphate oxidase: AXG53_04170.

Further reactions
  O-Phospho-4-hydroxy-L-threonine => 4-Hydroxy-L-threonine. O-Phospho-4-hydroxy-L-threonine + H2O <=> 4-Hydroxy-L-threonine + Orthophosphate (R05086, EC 4.2.3.1). Catalysed by threonine synthase: AXG53_09540.
  Pyridoxal => Pyridoxal phosphate. ATP + Pyridoxal <=> ADP + Pyridoxal phosphate (R00174, EC 2.7.1.35). Catalysed by pyridoxine kinase: AXG53_01540.
  Pyridoxine <=> Pyridoxal. Pyridoxine + Oxygen <=> Pyridoxal + Hydrogen peroxide (R01711, EC 1.4.3.5). Catalysed by pyridoxamine 5'-phosphate oxidase: AXG53_04170.
  Pyridoxine => Pyridoxine phosphate. ATP + Pyridoxine <=> ADP + Pyridoxine phosphate (R01909, EC 2.7.1.35). Catalysed by pyridoxine kinase: AXG53_01540.
  Pyridoxamine phosphate => Pyridoxal phosphate. Pyridoxamine phosphate + H2O + Oxygen <=> Pyridoxal phosphate + Ammonia + Hydrogen peroxide (R00277, EC 1.4.3.5). Catalysed by pyridoxamine 5'-phosphate oxidase: AXG53_04170.
  Pyridoxamine <=> Pyridoxal. Pyridoxamine + H2O + Oxygen <=> Pyridoxal + Ammonia + Hydrogen peroxide (R01710, EC 1.4.3.5). Catalysed by pyridoxamine 5'-phosphate oxidase: AXG53_04170.
  Pyridoxamine => Pyridoxamine phosphate. ATP + Pyridoxamine <=> ADP + Pyridoxamine phosphate (R02493, EC 2.7.1.35). Catalysed by pyridoxine kinase: AXG53_01540.

The pathway described above: Vitamin B6 metabolism - Stenotrophomonas sp. KCTC 12332
KEGG pathway stek00750
Class: Metabolism > Metabolism of cofactors and vitamins
